Organism: Homo sapiens

Components:
- CD72 (B-cell differentiation antigen CD72, UniProt P21854)
- TRUB1 (Pseudouridylate synthase TRUB1, UniProt Q8WWH5)
- MTFMT (Methionyl-tRNA formyltransferase, mitochondrial, UniProt Q96DP5)

hu.MAP: huMAP3_14901.1
Evidence: machine learning method evidence used in automatic assertion (ECO:0008004)

Complex: Predicted complex CD72-MTFMT-TRUB1
Complex Portal accession: CPX-15063